Reactions with no subsystem in Lachnospiraceae nov ERR1022390
Subsystem of AGORA2 Lachnospiraceae nov ERR1022390, a genome-scale metabolic model of Lachnospiraceae nov ERR1022390, version 2.01. It holds 1 reaction.

1. bio1
   0.0030965 10-Formyltetrahydrofolate + 0.0030965 2-Demethylmenaquinone 8 + 0.0030965 5-Methyltetrahydrofolate + 0.0030965 acyl carrier protein + 0.025011 Peptidoglycan polymer (n subunits) + 0.0030965 Adenosylcobalamin + 0.42793 L-alanine + 0.0030965 S-Adenosyl-L-methionine + 0.2467 L-arginine + 0.20083 L-asparagine + 0.20083 L-aspartate + 40.1102 ATP + 0.0030965 calcium(2+) + 0.0030965 Chloride + 0.010648 cardiolipin (tetraoctadecanoyl, n-C18:0) + 0.010648 cardiolipin (14-methyl-hexadecanoyl, anteiso-C17) + 0.010648 cardiolipin (15-methyl-hexadecanoyl, iso-C17) + 0.0030965 CoA + 0.0030965 Co2+ + 0.084104 CTP + 0.0030965 Cu2+ + 0.076147 L-cysteine + 0.01603 dATP + 0.016011 dCTP + 0.016011 dGTP + DNA replication + 0.01603 dTTP + 0.0030965 FAD + 0.0030965 Fe2+ + 0.0030965 Fe3+ + 0.21909 L-glutamine + 0.21909 L-glutamate + 0.50987 Glycine + 0.001806 glycerol teichoic acid (n=45), linked, unsubstituted + 0.001806 glycerol teichoic acid (n=45), linked, D-ala substituted + 0.001806 glycerol teichoic acid (n=45), linked, glucose substituted + 0.0030965 Reduced glutathione + 0.13541 GTP + 35.5403 H2O + 0.079264 L-histidine + 0.2418 L-isoleucine + 0.0030965 potassium + 0.37539 L-leucine + 0.28544 L-lysine + 0.1278 L-methionine + 0.0030965 magnesium + 0.0030965 Mn2+ + 0.0030965 Menaquinone 8 + 0.0030965 NAD+ + 0.0030965 NADP+ + 0.010648 phosphatidylethanolamine (dioctadecanoyl, n-C18:0) + 0.010648 Phosphatidylethanolamine (14-methyl-hexadecanoyl, anteiso-C17) + 0.010648 Phosphatidylethanolamine (15-methyl-hexadecanoyl, iso-C17) + 0.010648 Phosphatidylglycerol (dioctadecanoyl, n-C18:0) + 0.010648 Phosphatidylglycerol (14-methyl-hexadecanoyl, anteiso-C17) + 0.010648 Phosphatidylglycerol (15-methyl-hexadecanoyl, iso-C17) + 0.15452 L-phenylalanine + 0.0030965 Protoheme + 0.18435 L-proline + Protein biosynthesis + 0.0030965 Putrescine + 0.0030965 Pyridoxal 5-phosphate + 0.0030965 Ubiquinone-8 + 0.0030965 Riboflavin + RNA transcription + 0.17946 L-serine + 0.0030965 Siroheme + 0.0030965 sulfate + 0.0030965 Spermidine + 0.001885 minor teichoic acid (acetylgalactosamine glucose phosphate, n=30) + 0.0030965 5,6,7,8-Tetrahydrofolate + 0.0030965 Thiamine diphosphate + 0.21107 L-threonine + 0.047202 L-tryptophan + 0.12068 L-tyrosine + 0.025011 Undecaprenyl diphosphate + 0.090832 UTP + 0.35223 L-valine + 0.0030965 Zinc → 0.025011 Peptidoglycan polymer (n-1 subunits) + 40 ADP + 0.0030965 apoprotein + Produced biomass + 0.0030965 Cobinamide + 0.0030965 5,6-Dimethylbenzimidazole + 40 H+ + 39.9969 phosphate + 0.4846 Diphosphate  (cytoplasm)